A KEGG organism pathway
Organism: Chryseobacterium suipulveris (Prokaryotes > Bacteria > Bacteroidota > Chryseobacterium)
Genes are placed on KEGG's reference pathway by orthology. The organism may not use every step.

Reaction sequence 1 (genes listed for only part of it):
1. GTP => Formamidopyrimidine nucleoside triphosphate. GTP + H2O <=> Formamidopyrimidine nucleoside triphosphate (R00428, EC 3.5.4.16). Catalysed by GTP cyclohydrolase IA: folE (MTP09_12015).
2. Formamidopyrimidine nucleoside triphosphate => 2,5-Diaminopyrimidine nucleoside triphosphate. Formamidopyrimidine nucleoside triphosphate + H2O <=> 2,5-Diaminopyrimidine nucleoside triphosphate + Formate (R05046, EC 3.5.4.16). Catalysed by GTP cyclohydrolase IA: folE.
3. 2,5-Diaminopyrimidine nucleoside triphosphate <=> 2,5-Diamino-6-(5'-triphosphoryl-3',4'-trihydroxy-2'-oxopentyl)-amino-4-oxopyrimidine (R05048, EC 3.5.4.16). Catalysed by GTP cyclohydrolase IA: folE.
4. 2,5-Diamino-6-(5'-triphosphoryl-3',4'-trihydroxy-2'-oxopentyl)-amino-4-oxopyrimidine => 7,8-Dihydroneopterin 3'-triphosphate. 7,8-Dihydroneopterin 3'-triphosphate + H2O <=> 2,5-Diamino-6-(5'-triphosphoryl-3',4'-trihydroxy-2'-oxopentyl)-amino-4-oxopyrimidine (R04639, EC 3.5.4.16). Catalysed by GTP cyclohydrolase IA: folE.
5. 7,8-Dihydroneopterin 3'-triphosphate => Dihydroneopterin phosphate. Reaction R04638. No gene is listed for this step.
6. Dihydroneopterin phosphate => 7,8-Dihydroneopterin. Reaction R04621. No gene is listed for this step.
  Alternative to steps 5-6: 7,8-Dihydroneopterin 3'-triphosphate => 7,8-Dihydroneopterin. 7,8-Dihydroneopterin 3'-triphosphate + 3 H2O <=> 7,8-Dihydroneopterin + 3 Orthophosphate (R04620, EC 3.1.3.1). Catalysed by alkaline phosphatase: MTP09_02790.
7. 7,8-Dihydroneopterin => 6-(Hydroxymethyl)-7,8-dihydropterin. 7,8-Dihydroneopterin <=> Glycolaldehyde + 6-(Hydroxymethyl)-7,8-dihydropterin (R03504, EC 4.1.2.25). Catalysed by 7,8-dihydroneopterin aldolase/epimerase/oxygenase: folB (MTP09_02335).
8. 6-(Hydroxymethyl)-7,8-dihydropterin => 6-Hydroxymethyl-7,8-dihydropterin diphosphate. Reaction R03503. No gene is listed for this step.
9. From the product of step 7: 6-(Hydroxymethyl)-7,8-dihydropterin => Dihydropteroate. 6-(Hydroxymethyl)-7,8-dihydropterin + 4-Aminobenzoate <=> Dihydropteroate + H2O (R03066, EC 2.5.1.15). Catalysed by dihydropteroate synthase: folP (MTP09_06435); dihydropteroate synthase type 2: sul2 (MTP09_11370).
10. From the product of step 8: 6-Hydroxymethyl-7,8-dihydropterin diphosphate => Dihydropteroate. 6-Hydroxymethyl-7,8-dihydropterin diphosphate + 4-Aminobenzoate <=> Diphosphate + Dihydropteroate (R03067, EC 2.5.1.15). Catalysed by dihydropteroate synthase: folP; dihydropteroate synthase type 2: sul2.
11. Dihydropteroate => Dihydrofolate. ATP + Dihydropteroate + L-Glutamate <=> ADP + Orthophosphate + Dihydrofolate (R02237, EC 6.3.2.12, 6.3.2.17). Catalysed by dihydrofolate synthase / folylpolyglutamate synthase: MTP09_00680.
12. Dihydrofolate <=> Tetrahydrofolate. Tetrahydrofolate + NAD+ <=> Dihydrofolate + NADH + H+ (R00936, EC 1.5.1.3). Catalysed by dihydrofolate reductase: MTP09_11830. Alternatively: Tetrahydrofolate + NADP+ <=> Dihydrofolate + NADPH + H+ (R00939, EC 1.5.1.3). Catalysed by dihydrofolate reductase: MTP09_11830.

Reaction sequence 2 (genes listed for only part of it):
1. GTP => Formamidopyrimidine nucleoside triphosphate. Reaction R00428 (folE), as in step 1 of reaction sequence 1.
2. Formamidopyrimidine nucleoside triphosphate => 2,5-Diaminopyrimidine nucleoside triphosphate. Reaction R05046 (folE), as in step 2 of reaction sequence 1.
3. 2,5-Diaminopyrimidine nucleoside triphosphate => 2,5-Diamino-6-(5'-triphosphoryl-3',4'-trihydroxy-2'-oxopentyl)-amino-4-oxopyrimidine. Reaction R05048 (folE), as in step 3 of reaction sequence 1.
4. 2,5-Diamino-6-(5'-triphosphoryl-3',4'-trihydroxy-2'-oxopentyl)-amino-4-oxopyrimidine => 7,8-Dihydroneopterin 3'-triphosphate. Reaction R04639 (folE), as in step 4 of reaction sequence 1.
5. 7,8-Dihydroneopterin 3'-triphosphate => 6-Carboxy-5,6,7,8-tetrahydropterin. 7,8-Dihydroneopterin 3'-triphosphate + H2O <=> 6-Carboxy-5,6,7,8-tetrahydropterin + Acetaldehyde + Triphosphate (R09959, EC 4.1.2.50). Catalysed by 6-pyruvoyltetrahydropterin/6-carboxytetrahydropterin synthase: MTP09_03960.
6. 6-Carboxy-5,6,7,8-tetrahydropterin => 7-Carboxy-7-carbaguanine. 6-Carboxy-5,6,7,8-tetrahydropterin <=> 7-Carboxy-7-carbaguanine + Ammonia (R10002, EC 4.3.99.3). Catalysed by 7-carboxy-7-deazaguanine synthase: MTP09_13605.
7. 7-Carboxy-7-carbaguanine => 7-Cyano-7-carbaguanine. Reaction R09978. No gene is listed for this step.
8. 7-Cyano-7-carbaguanine => 7-Aminomethyl-7-carbaguanine. Reaction R07605. No gene is listed for this step.

Further reactions:
  GTP => 2,5-Diamino-6-(5-phospho-D-ribosylamino)pyrimidin-4(3H)-one. GTP + 4 H2O <=> Formate + 2,5-Diamino-6-(5-phospho-D-ribosylamino)pyrimidin-4(3H)-one + 2 Orthophosphate (R00425, EC 3.5.4.25). Catalysed by GTP cyclohydrolase II: ribA (MTP09_12920); 3,4-dihydroxy 2-butanone 4-phosphate synthase / GTP cyclohydrolase II: ribB (MTP09_02205).
  7,8-Dihydroneopterin 3'-triphosphate => 6-Pyruvoyltetrahydropterin. 7,8-Dihydroneopterin 3'-triphosphate <=> 6-Pyruvoyltetrahydropterin + Triphosphate (R04286, EC 4.2.3.12). Catalysed by 6-pyruvoyltetrahydropterin/6-carboxytetrahydropterin synthase: MTP09_03960.
  7,8-Dihydroneopterin => 7,8-Dihydroxanthopterin. 7,8-Dihydroneopterin + Oxygen <=> 7,8-Dihydroxanthopterin + Formate + Glycolaldehyde (R11037, EC 1.13.11.81). Catalysed by 7,8-dihydroneopterin aldolase/epimerase/oxygenase: folB.
  7,8-Dihydroneopterin <=> 7,8-Dihydromonapterin (R11073, EC 5.1.99.8). Catalysed by 7,8-dihydroneopterin aldolase/epimerase/oxygenase: folB.
  Dihydrofolate <=> Folate. Dihydrofolate + NAD+ <=> Folate + NADH + H+ (R02235, EC 1.5.1.3). Catalysed by dihydrofolate reductase: MTP09_11830.
  Folate => Tetrahydrofolate. Tetrahydrofolate + 2 NAD+ <=> Folate + 2 NADH + 2 H+ (R00937, EC 1.5.1.3). Catalysed by dihydrofolate reductase: MTP09_11830.
  Tetrahydrofolate <=> THF-L-glutamate. ATP + Tetrahydrofolate + L-Glutamate <=> ADP + Orthophosphate + THF-L-glutamate (R00942, EC 6.3.2.17). Catalysed by dihydrofolate synthase / folylpolyglutamate synthase: MTP09_00680.
  Folate => Tetrahydrofolate. Tetrahydrofolate + 2 NADP+ <=> Folate + 2 NADPH + 2 H+ (R00940, EC 1.5.1.3). Catalysed by dihydrofolate reductase: MTP09_11830.
  Dihydrofolate <=> Folate. Dihydrofolate + NADP+ <=> Folate + NADPH + H+ (R02236, EC 1.5.1.3). Catalysed by dihydrofolate reductase: MTP09_11830.
  7,8-Dihydrobiopterin => Tetrahydrobiopterin. Tetrahydrobiopterin + NADP+ <=> 7,8-Dihydrobiopterin + NADPH + H+ (R11765, EC 1.5.1.3). Catalysed by dihydrofolate reductase: MTP09_11830.
  Chorismate => 4-Amino-4-deoxychorismate. Chorismate + L-Glutamine <=> 4-Amino-4-deoxychorismate + L-Glutamate (R01716, EC 2.6.1.85). Catalysed by para-aminobenzoate synthetase component I: MTP09_13675.
  4-Amino-4-deoxychorismate => 4-Aminobenzoate. 4-Amino-4-deoxychorismate <=> 4-Aminobenzoate + Pyruvate (R05553, EC 4.1.3.38). Catalysed by 4-amino-4-deoxychorismate lyase: MTP09_13680.
  THF-polyglutamate <=> THF-polyglutamate. ATP + THF-polyglutamate(n) + L-Glutamate <=> ADP + Orthophosphate + THF-polyglutamate(n+1) (R04241, EC 6.3.2.17). Catalysed by dihydrofolate synthase / folylpolyglutamate synthase: MTP09_00680.

Compounds on the reference map, across all species:
GTP; Tetrahydrofolate; 5-Phospho-alpha-D-ribose 1-diphosphate; 4-Hydroxybenzoate; Chorismate; Glycolaldehyde; Dihydrobiopterin; Tetrahydrobiopterin; Dihydrofolate; Folate; 4-Aminobenzoate; Sepiapterin; Dihydropteroate; 5,6,7,8-Tetrahydromethanopterin; 6-(Hydroxymethyl)-7,8-dihydropterin; 2,5-Diamino-6-(5-phospho-D-ribosylamino)pyrimidin-4(3H)-one; Pyrimidodiazepine; 7,8-Dihydrobiopterin; THF-polyglutamate; 6-Pyruvoyltetrahydropterin; 6-Lactoyl-5,6,7,8-tetrahydropterin; 6-Hydroxymethyl-7,8-dihydropterin diphosphate; 7,8-Dihydroneopterin; 7,8-Dihydroneopterin 3'-triphosphate; Formamidopyrimidine nucleoside triphosphate; 2,5-Diaminopyrimidine nucleoside triphosphate; Molybdopterin; Dihydroneopterin phosphate; Neopterin; 7,8-Dihydromethanopterin; 2,5-Diamino-6-(5'-triphosphoryl-3',4'-trihydroxy-2'-oxopentyl)-amino-4-oxopyrimidine; Biopterin; THF-L-glutamate; 4-Amino-4-deoxychorismate; 4a-Hydroxytetrahydrobiopterin; 7-Cyano-7-carbaguanine; 7-Aminomethyl-7-carbaguanine; Molybdoenzyme molybdenum cofactor; Precursor Z; Tetrahydrosarcinapterin; Adenylated molybdopterin; Guanylyl molybdenum cofactor; 6-Carboxy-5,6,7,8-tetrahydropterin; 7-Carboxy-7-carbaguanine; L-threo-Tetrahydrobiopterin; 4-(beta-D-Ribofuranosyl)aniline 5'-phosphate; N-[(7,8-Dihydropterin-6-yl)methyl]-4-(beta-D-ribofuranosyl)aniline 5'-phosphate; 7,8-Dihydroneopterin 2'-phosphate; 7,8-Dihydroneopterin 2',3'-cyclic phosphate; 5,6,7,8-Tetrahydromonapterin; 7,8-Dihydromonapterin; 7,8-Dihydroxanthopterin; 7,8-Dihydromonapterin 3'-triphosphate; 4-(beta-D-Ribofuranosyl)phenol 5'-phosphate; (8S)-3',8-Cyclo-7,8-dihydroguanosine 5'-triphosphate; Cytidylyl molybdenum cofactor; Thio-molybdenum cofactor; 6-(1'-Hydroxy-2'-oxopropyl)-tetrahydropterin

The pathway described above: Folate biosynthesis - Chryseobacterium suipulveris
KEGG pathway csup00790
Class: Metabolism > Metabolism of cofactors and vitamins

Related pathways:
  Purine metabolism; Benzoate degradation; Phenylalanine, tyrosine and tryptophan biosynthesis; One carbon pool by folate; Methane metabolism
